Organism: Olea europaea
Source: MapMan bin assignment (PLAZA 5.0)

Genes assigned to this bin (1):
- Oeu062716.1

MapMan bin: Protein homeostasis > protein quality control > smallHsp holdase chaperone activities > class-PX protein
Identifier: 19.1.8.10
Parent bin: Protein homeostasis > protein quality control > smallHsp holdase chaperone activities
